Fatty acid biosynthesis - Burkholderia contaminans
KEGG pathway bcon00061
Organism: Burkholderia contaminans (Prokaryotes > Bacteria > Betaproteobacteria > Burkholderia)
Derived from the reference map by orthology, which does not show that the pathway is active here.
Class: Metabolism > Lipid metabolism

## Fatty acid biosynthesis, elongation (module M00083, complete in this genome)
1) Acetyl-[acyl-carrier protein] + Malonyl-[acyl-carrier protein] => Acetoacetyl-[acp]. Acetyl-[acyl-carrier protein] + Malonyl-[acyl-carrier protein] <=> Acetoacetyl-[acp] + CO2 + Acyl-carrier protein (R04355, EC 2.3.1.179, 2.3.1.41). Catalysed by 3-oxoacyl-[acyl-carrier-protein] synthase I: NL30_26920; 3-oxoacyl-[acyl-carrier-protein] synthase II: NL30_10030.
2) Acetoacetyl-[acp] <=> (3R)-3-Hydroxybutanoyl-[acyl-carrier protein]. (3R)-3-Hydroxybutanoyl-[acyl-carrier protein] + NADP+ <=> Acetoacetyl-[acp] + NADPH + H+ (R04533, EC 1.1.1.100). Catalysed by 3-oxoacyl-[acyl-carrier protein] reductase: NL30_33075, fabG (NL30_10040), NL30_00975, fabG (NL30_30350), NL30_02295, NL30_30645, NL30_04055, NL30_08610, NL30_33325, NL30_29505, NL30_26880, NL30_22650, NL30_22955, NL30_30185.
3) (3R)-3-Hydroxybutanoyl-[acyl-carrier protein] <=> But-2-enoyl-[acyl-carrier protein]. (3R)-3-Hydroxybutanoyl-[acyl-carrier protein] <=> But-2-enoyl-[acyl-carrier protein] + H2O (R04428, EC 4.2.1.59). Catalysed by 3-hydroxyacyl-[acyl-carrier-protein] dehydratase: fabZ (NL30_12760), fabZ (NL30_31325).
4) But-2-enoyl-[acyl-carrier protein] <=> Butyryl-[acp]. Butyryl-[acp] + NAD+ <=> But-2-enoyl-[acyl-carrier protein] + NADH + H+ (R04429, EC 1.3.1.9). Catalysed by enoyl-[acyl-carrier protein] reductase I: NL30_23105; enoyl-[acyl-carrier protein] reductase / trans-2-enoyl-CoA reductase (NAD+): NL30_17025. Alternatively: Butyryl-[acp] + NADP+ <=> But-2-enoyl-[acyl-carrier protein] + NADPH + H+ (R04430, EC 1.3.1.10). Catalysed by enoyl-[acyl-carrier protein] reductase I: NL30_23105.
5) Butyryl-[acp] + Malonyl-[acyl-carrier protein] => 3-Oxohexanoyl-[acp]. Butyryl-[acp] + Malonyl-[acyl-carrier protein] <=> 3-Oxohexanoyl-[acp] + CO2 + Acyl-carrier protein (R04952, EC 2.3.1.179, 2.3.1.41). Catalysed by 3-oxoacyl-[acyl-carrier-protein] synthase I: NL30_26920; 3-oxoacyl-[acyl-carrier-protein] synthase II: NL30_10030.
6) 3-Oxohexanoyl-[acp] <=> (3R)-3-Hydroxyhexanoyl-[acyl-carrier protein]. (3R)-3-Hydroxyhexanoyl-[acyl-carrier protein] + NADP+ <=> 3-Oxohexanoyl-[acp] + NADPH + H+ (R04953, EC 1.1.1.100). Catalysed by 3-oxoacyl-[acyl-carrier protein] reductase: NL30_33075, fabG, NL30_00975, NL30_02295, NL30_30645, NL30_04055, NL30_08610, NL30_33325, NL30_29505, NL30_26880, NL30_22650, NL30_22955, NL30_30185.
7) (3R)-3-Hydroxyhexanoyl-[acyl-carrier protein] <=> trans-Hex-2-enoyl-[acp]. (3R)-3-Hydroxyhexanoyl-[acyl-carrier protein] <=> trans-Hex-2-enoyl-[acp] + H2O (R04954, EC 4.2.1.59). Catalysed by 3-hydroxyacyl-[acyl-carrier-protein] dehydratase: fabZ.
8) trans-Hex-2-enoyl-[acp] <=> Hexanoyl-[acp]. Hexanoyl-[acp] + NAD+ <=> trans-Hex-2-enoyl-[acp] + NADH + H+ (R04955, EC 1.3.1.9). Catalysed by enoyl-[acyl-carrier protein] reductase I: NL30_23105; enoyl-[acyl-carrier protein] reductase / trans-2-enoyl-CoA reductase (NAD+): NL30_17025. Alternatively: Hexanoyl-[acp] + NADP+ <=> trans-Hex-2-enoyl-[acp] + NADPH + H+ (R04956, EC 1.3.1.10). Catalysed by enoyl-[acyl-carrier protein] reductase I: NL30_23105.
9) Hexanoyl-[acp] + Malonyl-[acyl-carrier protein] => 3-Oxooctanoyl-[acp]. Hexanoyl-[acp] + Malonyl-[acyl-carrier protein] <=> 3-Oxooctanoyl-[acp] + CO2 + Acyl-carrier protein (R04957, EC 2.3.1.179, 2.3.1.41). Catalysed by 3-oxoacyl-[acyl-carrier-protein] synthase I: NL30_26920; 3-oxoacyl-[acyl-carrier-protein] synthase II: NL30_10030.
10) 3-Oxooctanoyl-[acp] <=> (3R)-3-Hydroxyoctanoyl-[acyl-carrier protein]. (3R)-3-Hydroxyoctanoyl-[acyl-carrier protein] + NADP+ <=> 3-Oxooctanoyl-[acp] + NADPH + H+ (R04536, EC 1.1.1.100). Catalysed by 3-oxoacyl-[acyl-carrier protein] reductase: NL30_33075, fabG, NL30_00975, NL30_02295, NL30_30645, NL30_04055, NL30_08610, NL30_33325, NL30_29505, NL30_26880, NL30_22650, NL30_22955, NL30_30185.
11) (3R)-3-Hydroxyoctanoyl-[acyl-carrier protein] <=> trans-Oct-2-enoyl-[acp]. (3R)-3-Hydroxyoctanoyl-[acyl-carrier protein] <=> trans-Oct-2-enoyl-[acp] + H2O (R04537, EC 4.2.1.59). Catalysed by 3-hydroxyacyl-[acyl-carrier-protein] dehydratase: fabZ.
12) trans-Oct-2-enoyl-[acp] <=> Octanoyl-[acp]. Octanoyl-[acp] + NAD+ <=> trans-Oct-2-enoyl-[acp] + NADH + H+ (R04958, EC 1.3.1.9). Catalysed by enoyl-[acyl-carrier protein] reductase I: NL30_23105; enoyl-[acyl-carrier protein] reductase / trans-2-enoyl-CoA reductase (NAD+): NL30_17025. Alternatively: Octanoyl-[acp] + NADP+ <=> trans-Oct-2-enoyl-[acp] + NADPH + H+ (R04959, EC 1.3.1.10). Catalysed by enoyl-[acyl-carrier protein] reductase I: NL30_23105.
13) Octanoyl-[acp] + Malonyl-[acyl-carrier protein] => 3-Oxodecanoyl-[acp]. Octanoyl-[acp] + Malonyl-[acyl-carrier protein] <=> 3-Oxodecanoyl-[acp] + CO2 + Acyl-carrier protein (R04960, EC 2.3.1.179, 2.3.1.41). Catalysed by 3-oxoacyl-[acyl-carrier-protein] synthase I: NL30_26920; 3-oxoacyl-[acyl-carrier-protein] synthase II: NL30_10030.
14) 3-Oxodecanoyl-[acp] <=> (3R)-3-Hydroxydecanoyl-[acyl-carrier protein]. (3R)-3-Hydroxydecanoyl-[acyl-carrier protein] + NADP+ <=> 3-Oxodecanoyl-[acp] + NADPH (R04534, EC 1.1.1.100). Catalysed by 3-oxoacyl-[acyl-carrier protein] reductase: NL30_33075, fabG, NL30_00975, NL30_02295, NL30_30645, NL30_04055, NL30_08610, NL30_33325, NL30_29505, NL30_26880, NL30_22650, NL30_22955, NL30_30185.
15) (3R)-3-Hydroxydecanoyl-[acyl-carrier protein] <=> trans-Dec-2-enoyl-[acp]. (3R)-3-Hydroxydecanoyl-[acyl-carrier protein] <=> trans-Dec-2-enoyl-[acp] + H2O (R04535, EC 4.2.1.59). Catalysed by 3-hydroxyacyl-[acyl-carrier-protein] dehydratase: fabZ.
16) trans-Dec-2-enoyl-[acp] <=> Decanoyl-[acp]. Decanoyl-[acp] + NAD+ <=> trans-Dec-2-enoyl-[acp] + NADH + H+ (R04961, EC 1.3.1.9). Catalysed by enoyl-[acyl-carrier protein] reductase I: NL30_23105; enoyl-[acyl-carrier protein] reductase / trans-2-enoyl-CoA reductase (NAD+): NL30_17025. Alternatively: Decanoyl-[acp] + NADP+ <=> trans-Dec-2-enoyl-[acp] + NADPH + H+ (R04962, EC 1.3.1.10). Catalysed by enoyl-[acyl-carrier protein] reductase I: NL30_23105.
17) Decanoyl-[acp] + Malonyl-[acyl-carrier protein] => 3-Oxododecanoyl-[acp]. Decanoyl-[acp] + Malonyl-[acyl-carrier protein] <=> 3-Oxododecanoyl-[acp] + CO2 + Acyl-carrier protein (R04963, EC 2.3.1.179, 2.3.1.41). Catalysed by 3-oxoacyl-[acyl-carrier-protein] synthase I: NL30_26920; 3-oxoacyl-[acyl-carrier-protein] synthase II: NL30_10030.
18) 3-Oxododecanoyl-[acp] <=> (3R)-3-Hydroxydodecanoyl-[acyl-carrier protein]. (3R)-3-Hydroxydodecanoyl-[acyl-carrier protein] + NADP+ <=> 3-Oxododecanoyl-[acp] + NADPH + H+ (R04964, EC 1.1.1.100). Catalysed by 3-oxoacyl-[acyl-carrier protein] reductase: NL30_33075, fabG, NL30_00975, NL30_02295, NL30_30645, NL30_04055, NL30_08610, NL30_33325, NL30_29505, NL30_26880, NL30_22650, NL30_22955, NL30_30185.
19) (3R)-3-Hydroxydodecanoyl-[acyl-carrier protein] <=> trans-Dodec-2-enoyl-[acp]. (3R)-3-Hydroxydodecanoyl-[acyl-carrier protein] <=> trans-Dodec-2-enoyl-[acp] + H2O (R04965, EC 4.2.1.59). Catalysed by 3-hydroxyacyl-[acyl-carrier-protein] dehydratase: fabZ.
20) trans-Dodec-2-enoyl-[acp] <=> Dodecanoyl-[acyl-carrier protein]. Dodecanoyl-[acyl-carrier protein] + NAD+ <=> trans-Dodec-2-enoyl-[acp] + NADH + H+ (R04724, EC 1.3.1.9). Catalysed by enoyl-[acyl-carrier protein] reductase I: NL30_23105; enoyl-[acyl-carrier protein] reductase / trans-2-enoyl-CoA reductase (NAD+): NL30_17025. Alternatively: Dodecanoyl-[acyl-carrier protein] + NADP+ <=> trans-Dodec-2-enoyl-[acp] + NADPH + H+ (R04725, EC 1.3.1.10). Catalysed by enoyl-[acyl-carrier protein] reductase I: NL30_23105.
21) Dodecanoyl-[acyl-carrier protein] + Malonyl-[acyl-carrier protein] => 3-Oxotetradecanoyl-[acp]. Dodecanoyl-[acyl-carrier protein] + Malonyl-[acyl-carrier protein] <=> 3-Oxotetradecanoyl-[acp] + CO2 + Acyl-carrier protein (R04726, EC 2.3.1.179, 2.3.1.41). Catalysed by 3-oxoacyl-[acyl-carrier-protein] synthase I: NL30_26920; 3-oxoacyl-[acyl-carrier-protein] synthase II: NL30_10030.
22) 3-Oxotetradecanoyl-[acp] <=> (3R)-3-Hydroxytetradecanoyl-[acyl-carrier protein]. (3R)-3-Hydroxytetradecanoyl-[acyl-carrier protein] + NADP+ <=> 3-Oxotetradecanoyl-[acp] + NADPH + H+ (R04566, EC 1.1.1.100). Catalysed by 3-oxoacyl-[acyl-carrier protein] reductase: NL30_33075, fabG, NL30_00975, NL30_02295, NL30_30645, NL30_04055, NL30_08610, NL30_33325, NL30_29505, NL30_26880, NL30_22650, NL30_22955, NL30_30185.
23) (3R)-3-Hydroxytetradecanoyl-[acyl-carrier protein] <=> trans-Tetradec-2-enoyl-[acp]. (3R)-3-Hydroxytetradecanoyl-[acyl-carrier protein] <=> trans-Tetradec-2-enoyl-[acp] + H2O (R04568, EC 4.2.1.59). Catalysed by 3-hydroxyacyl-[acyl-carrier-protein] dehydratase: fabZ.
24) trans-Tetradec-2-enoyl-[acp] <=> Tetradecanoyl-[acp]. Tetradecanoyl-[acp] + NAD+ <=> trans-Tetradec-2-enoyl-[acp] + NADH + H+ (R04966, EC 1.3.1.9). Catalysed by enoyl-[acyl-carrier protein] reductase I: NL30_23105; enoyl-[acyl-carrier protein] reductase / trans-2-enoyl-CoA reductase (NAD+): NL30_17025. Alternatively: Tetradecanoyl-[acp] + NADP+ <=> trans-Tetradec-2-enoyl-[acp] + NADPH + H+ (R04967, EC 1.3.1.10). Catalysed by enoyl-[acyl-carrier protein] reductase I: NL30_23105.
25) Tetradecanoyl-[acp] + Malonyl-[acyl-carrier protein] => 3-Oxohexadecanoyl-[acp]. Tetradecanoyl-[acp] + Malonyl-[acyl-carrier protein] <=> 3-Oxohexadecanoyl-[acp] + CO2 + Acyl-carrier protein (R04968, EC 2.3.1.179, 2.3.1.41). Catalysed by 3-oxoacyl-[acyl-carrier-protein] synthase I: NL30_26920; 3-oxoacyl-[acyl-carrier-protein] synthase II: NL30_10030.
26) 3-Oxohexadecanoyl-[acp] <=> (3R)-3-Hydroxypalmitoyl-[acyl-carrier protein]. (3R)-3-Hydroxypalmitoyl-[acyl-carrier protein] + NADP+ <=> 3-Oxohexadecanoyl-[acp] + NADPH + H+ (R04543, EC 1.1.1.100). Catalysed by 3-oxoacyl-[acyl-carrier protein] reductase: NL30_33075, fabG, NL30_00975, NL30_02295, NL30_30645, NL30_04055, NL30_08610, NL30_33325, NL30_29505, NL30_26880, NL30_22650, NL30_22955, NL30_30185.
27) (3R)-3-Hydroxypalmitoyl-[acyl-carrier protein] <=> trans-Hexadec-2-enoyl-[acp]. (3R)-3-Hydroxypalmitoyl-[acyl-carrier protein] <=> trans-Hexadec-2-enoyl-[acp] + H2O (R04544, EC 4.2.1.59). Catalysed by 3-hydroxyacyl-[acyl-carrier-protein] dehydratase: fabZ.
28) trans-Hexadec-2-enoyl-[acp] <=> Hexadecanoyl-[acp]. Hexadecanoyl-[acp] + NAD+ <=> trans-Hexadec-2-enoyl-[acp] + NADH + H+ (R04969, EC 1.3.1.9). Catalysed by enoyl-[acyl-carrier protein] reductase I: NL30_23105; enoyl-[acyl-carrier protein] reductase / trans-2-enoyl-CoA reductase (NAD+): NL30_17025. Alternatively: Hexadecanoyl-[acp] + NADP+ <=> trans-Hexadec-2-enoyl-[acp] + NADPH + H+ (R04970, EC 1.3.1.10). Catalysed by enoyl-[acyl-carrier protein] reductase I: NL30_23105.

## Fatty acid biosynthesis, initiation (module M00082, complete in this genome)
1) Acetyl-CoA <=> Malonyl-CoA. ATP + Acetyl-CoA + HCO3- <=> ADP + Orthophosphate + Malonyl-CoA (R00742, EC 6.4.1.2). Catalysed by acetyl-CoA carboxylase, biotin carboxylase subunit: NL30_21070; acetyl-CoA carboxylase carboxyl transferase subunit alpha: NL30_12400; acetyl-CoA carboxylase carboxyl transferase subunit beta: NL30_07385; acetyl-CoA carboxylase biotin carboxyl carrier protein: NL30_21065.
2) Malonyl-CoA => Malonyl-[acyl-carrier protein]. Malonyl-CoA + Acyl-carrier protein <=> CoA + Malonyl-[acyl-carrier protein] (R01626, EC 2.3.1.39). Catalysed by [acyl-carrier-protein] S-malonyltransferase: NL30_10045, NL30_09285.
3) From the substrate of step 1: Acetyl-CoA => Acetyl-[acyl-carrier protein]. Reaction R01624. No gene is listed for this step.
4) Acetyl-[acyl-carrier protein] + Malonyl-[acyl-carrier protein] => Acetoacetyl-[acp]. Reaction R04355 (NL30_26920, NL30_10030), as in step 1 of module M00083.
  Alternative to steps 3-4: Acetyl-CoA + Malonyl-[acyl-carrier protein] => Acetoacetyl-[acp]. Acetyl-CoA + Malonyl-[acyl-carrier protein] <=> Acetoacetyl-[acp] + CoA + CO2 (R10707, EC 2.3.1.180). Catalysed by 3-oxoacyl-[acyl-carrier-protein] synthase III: NL30_10050, NL30_35055, NL30_31560.

## Further reactions
  Hexadecanoic acid => Palmitoyl-CoA. ATP + Hexadecanoic acid + CoA <=> AMP + Palmitoyl-CoA + Diphosphate (R01280, EC 6.2.1.3). Catalysed by long-chain-fatty-acid---CoA ligase: NL30_15565, NL30_21345, NL30_31680, NL30_31795, NL30_25880, NL30_23140.
  Acyl-[acyl-carrier protein] + Malonyl-[acyl-carrier protein] => 3-Oxoacyl-[acyl-carrier protein]. Acyl-[acyl-carrier protein] + Malonyl-[acyl-carrier protein] <=> 3-Oxoacyl-[acyl-carrier protein] + CO2 + Acyl-carrier protein (R02768, EC 2.3.1.179, 2.3.1.41). Catalysed by 3-oxoacyl-[acyl-carrier-protein] synthase I: NL30_26920; 3-oxoacyl-[acyl-carrier-protein] synthase II: NL30_10030.
  3-Oxoacyl-[acyl-carrier protein] <=> (3R)-3-Hydroxyacyl-[acyl-carrier protein]. (3R)-3-Hydroxyacyl-[acyl-carrier protein] + NADP+ <=> 3-Oxoacyl-[acyl-carrier protein] + NADPH + H+ (R02767, EC 1.1.1.100). Catalysed by 3-oxoacyl-[acyl-carrier protein] reductase: NL30_33075, fabG, NL30_00975, NL30_02295, NL30_30645, NL30_04055, NL30_08610, NL30_33325, NL30_29505, NL30_26880, NL30_22650, NL30_22955, NL30_30185.
  (3R)-3-Hydroxyacyl-[acyl-carrier protein] <=> trans-2,3-Dehydroacyl-[acyl-carrier protein]. (3R)-3-Hydroxyacyl-[acyl-carrier protein] <=> trans-2,3-Dehydroacyl-[acyl-carrier protein] + H2O (R10208, EC 4.2.1.59). Catalysed by 3-hydroxyacyl-[acyl-carrier-protein] dehydratase: fabZ.
  trans-2,3-Dehydroacyl-[acyl-carrier protein] <=> Acyl-[acyl-carrier protein]. Acyl-[acyl-carrier protein] + NAD+ <=> trans-2,3-Dehydroacyl-[acyl-carrier protein] + NADH + H+ (R01403, EC 1.3.1.9). Catalysed by enoyl-[acyl-carrier protein] reductase I: NL30_23105; enoyl-[acyl-carrier protein] reductase / trans-2-enoyl-CoA reductase (NAD+): NL30_17025.
  trans-2,3-Dehydroacyl-[acyl-carrier protein] <=> Acyl-[acyl-carrier protein]. Acyl-[acyl-carrier protein] + NADP+ <=> trans-2,3-Dehydroacyl-[acyl-carrier protein] + NADPH + H+ (R01404, EC 1.3.1.10). Catalysed by enoyl-[acyl-carrier protein] reductase I: NL30_23105.
  Hexadecanoyl-[acp] + Malonyl-[acyl-carrier protein] => 3-Oxostearoyl-[acp]. Hexadecanoyl-[acp] + Malonyl-[acyl-carrier protein] <=> 3-Oxostearoyl-[acp] + Acyl-carrier protein + CO2 (R07762, EC 2.3.1.179, 2.3.1.41). Catalysed by 3-oxoacyl-[acyl-carrier-protein] synthase I: NL30_26920; 3-oxoacyl-[acyl-carrier-protein] synthase II: NL30_10030.
  3-Oxostearoyl-[acp] <=> (3R)-3-Hydroxyoctadecanoyl-[acyl-carrier protein]. 3-Oxostearoyl-[acp] + NADPH + H+ <=> (3R)-3-Hydroxyoctadecanoyl-[acyl-carrier protein] + NADP+ (R07763, EC 1.1.1.100). Catalysed by 3-oxoacyl-[acyl-carrier protein] reductase: NL30_33075, fabG, NL30_00975, NL30_02295, NL30_30645, NL30_04055, NL30_08610, NL30_33325, NL30_29505, NL30_26880, NL30_22650, NL30_22955, NL30_30185.
  (3R)-3-Hydroxyoctadecanoyl-[acyl-carrier protein] <=> (2E)-Octadecenoyl-[acp]. (3R)-3-Hydroxyoctadecanoyl-[acyl-carrier protein] <=> (2E)-Octadecenoyl-[acp] + H2O (R07764, EC 2.3.1.-, 4.2.1.-). Catalysed by 3-hydroxyacyl-[acyl-carrier-protein] dehydratase: fabZ.
  (2E)-Octadecenoyl-[acp] <=> Octadecanoyl-[acyl-carrier protein]. (2E)-Octadecenoyl-[acp] + NADH + H+ <=> Octadecanoyl-[acyl-carrier protein] + NAD+ (R07765, EC 1.3.1.9). Catalysed by enoyl-[acyl-carrier protein] reductase I: NL30_23105.
  Long-chain fatty acid => Long-chain acyl-CoA. ATP + Long-chain fatty acid + CoA <=> AMP + Diphosphate + Long-chain acyl-CoA (R00390, EC 6.2.1.3). Catalysed by long-chain-fatty-acid---CoA ligase: NL30_15565, NL30_21345, NL30_31680, NL30_31795, NL30_25880, NL30_23140.

## Other genes on the map
  NL30_10035: acyl carrier protein [K02078]
  NL30_26885: acyl carrier protein [K02078]

## Modules complete in this genome
  beta-Oxidation, acyl-CoA synthesis (M00086)
  Fatty acid biosynthesis, initiation (M00082)
  Fatty acid biosynthesis, elongation (M00083)
